# Inositol phosphate metabolism - Patella vulgata (common limpet)
KEGG pathway pvul00562
Organism: Patella vulgata (common limpet) (Eukaryotes > Animals > other Protostomes > Mollusks)
Projected from a reference pathway through KEGG orthologs, so not all of it need apply to this organism.
Only part of this genome's gene assignments is listed here.
Class: Metabolism > Carbohydrate metabolism

[Inositol phosphate metabolism, Ins(1,3,4,5)P4 => Ins(1,3,4)P3 => myo-inositol (module M00131, complete in this genome)]
(1) 1D-myo-Inositol 1,3,4,5-tetrakisphosphate => 1D-myo-Inositol 1,3,4-trisphosphate. 1D-myo-Inositol 1,3,4,5-tetrakisphosphate + H2O <=> 1D-myo-Inositol 1,3,4-trisphosphate + Orthophosphate (R03430, EC 3.1.3.56). Catalysed by inositol polyphosphate 5-phosphatase INPP5A: 126815311; inositol polyphosphate 5-phosphatase INPP5J/K: 126823576.
(2) 1D-myo-Inositol 1,3,4-trisphosphate => D-myo-Inositol 3,4-bisphosphate. 1D-myo-Inositol 1,3,4-trisphosphate + H2O <=> D-myo-Inositol 3,4-bisphosphate + Orthophosphate (R03427, EC 3.1.3.57). Catalysed by inositol polyphosphate 1-phosphatase: 126807668.
(3) D-myo-Inositol 3,4-bisphosphate => 1D-myo-Inositol 3-phosphate. D-myo-Inositol 3,4-bisphosphate + H2O <=> 1D-myo-Inositol 3-phosphate + Orthophosphate (R04372, EC 3.1.3.66). Catalysed by inositol polyphosphate-4-phosphatase: 126829509.
(4) 1D-myo-Inositol 3-phosphate => myo-Inositol. 1D-myo-Inositol 3-phosphate + H2O <=> myo-Inositol + Orthophosphate (R01187, EC 3.1.3.25). Catalysed by myo-inositol-1(or 4)-monophosphatase: 126814462.

[Inositol phosphate metabolism, Ins(1,3,4)P3 => phytate (module M00132, complete in this genome)]
(1) 1D-myo-Inositol 1,3,4-trisphosphate => 1D-myo-Inositol 1,3,4,6-tetrakisphosphate. ATP + 1D-myo-Inositol 1,3,4-trisphosphate <=> ADP + 1D-myo-Inositol 1,3,4,6-tetrakisphosphate (R03429, EC 2.7.1.159). Catalysed by inositol-1,3,4-trisphosphate 5/6-kinase / inositol-tetrakisphosphate 1-kinase: 126822044.
(2) 1D-myo-Inositol 1,3,4,6-tetrakisphosphate => 1D-myo-Inositol 1,3,4,5,6-pentakisphosphate. ATP + 1D-myo-Inositol 1,3,4,6-tetrakisphosphate <=> ADP + 1D-myo-Inositol 1,3,4,5,6-pentakisphosphate (R03478, EC 2.7.1.140). Catalysed by inositol-polyphosphate multikinase: 126809695.
(3) 1D-myo-Inositol 1,3,4,5,6-pentakisphosphate => Phytic acid. Phytic acid + ADP <=> 1D-myo-Inositol 1,3,4,5,6-pentakisphosphate + ATP (R05202, EC 2.7.1.158). Catalysed by inositol-pentakisphosphate 2-kinase: 126828486.

[Inositol phosphate metabolism, PI=> PIP2 => Ins(1,4,5)P3 => Ins(1,3,4,5)P4 (module M00130, partly present)]
(1) 1-Phosphatidyl-D-myo-inositol => 1-Phosphatidyl-1D-myo-inositol 4-phosphate. ATP + 1-Phosphatidyl-D-myo-inositol <=> ADP + 1-Phosphatidyl-1D-myo-inositol 4-phosphate (R03361, EC 2.7.1.67). Catalysed by phosphatidylinositol 4-kinase B: 126824067.
(2) 1-Phosphatidyl-1D-myo-inositol 4-phosphate => 1-Phosphatidyl-D-myo-inositol 4,5-bisphosphate. ATP + 1-Phosphatidyl-1D-myo-inositol 4-phosphate <=> ADP + 1-Phosphatidyl-D-myo-inositol 4,5-bisphosphate (R03469, EC 2.7.1.68). Catalysed by 1-phosphatidylinositol-4-phosphate 5-kinase: 126815461; phosphatidylinositol-4-phosphate 5-kinase-like protein 1: 126807782.
(3) 1-Phosphatidyl-D-myo-inositol 4,5-bisphosphate => D-myo-Inositol 1,4,5-trisphosphate. 1-Phosphatidyl-D-myo-inositol 4,5-bisphosphate + H2O <=> D-myo-Inositol 1,4,5-trisphosphate + 1,2-Diacyl-sn-glycerol (R03435, EC 3.1.4.11). Catalysed by phosphatidylinositol phospholipase C, gamma-1: 126815318, 126815319; phosphatidylinositol phospholipase C, delta: 126823608; phosphatidylinositol phospholipase C, beta: 126821393.
(4) D-myo-Inositol 1,4,5-trisphosphate => 1D-myo-Inositol 1,3,4,5-tetrakisphosphate. Reaction R03433.

[Further reactions]
  1-Phosphatidyl-D-myo-inositol => Inositol 1-phosphate. 1-Phosphatidyl-D-myo-inositol + H2O <=> Inositol 1-phosphate + 1,2-Diacyl-sn-glycerol (R03332, EC 3.1.4.11, 4.6.1.13). Catalysed by phosphatidylinositol phospholipase C, gamma-1: 126815318, 126815319; 1-phosphatidylinositol phosphodiesterase: 126819169; phosphatidylinositol phospholipase C, delta: 126823608; phosphatidylinositol phospholipase C, beta: 126821393.
  Inositol 1-phosphate => myo-Inositol. Inositol 1-phosphate + H2O <=> myo-Inositol + Orthophosphate (R01185, EC 3.1.3.25). Catalysed by myo-inositol-1(or 4)-monophosphatase: 126814462.
  myo-Inositol <=> 2,4,6/3,5-Pentahydroxycyclohexanone. myo-Inositol + NAD+ <=> 2,4,6/3,5-Pentahydroxycyclohexanone + NADH + H+ (R01183, EC 1.1.1.18). Catalysed by myo-inositol 2-dehydrogenase / D-chiro-inositol 1-dehydrogenase: 126821625.
  3-Oxopropanoate => Acetyl-CoA. 3-Oxopropanoate + CoA + NAD+ <=> Acetyl-CoA + CO2 + NADH + H+ (R00705, EC 1.2.1.18, 1.2.1.27). Catalysed by malonate-semialdehyde dehydrogenase (acetylating) / methylmalonate-semialdehyde dehydrogenase: 126820500.
  3-Oxopropanoate => Acetyl-CoA. 3-Oxopropanoate + CoA + NADP+ <=> Acetyl-CoA + CO2 + NADPH + H+ (R00706, EC 1.2.1.18). Catalysed by malonate-semialdehyde dehydrogenase (acetylating) / methylmalonate-semialdehyde dehydrogenase: 126820500.
  Glycerone phosphate => D-Glyceraldehyde 3-phosphate. D-Glyceraldehyde 3-phosphate <=> Glycerone phosphate (R01015, EC 5.3.1.1). Catalysed by triosephosphate isomerase (TIM): 126828842.
  myo-Inositol => D-Glucuronate. myo-Inositol + Oxygen <=> D-Glucuronate + H2O (R01184, EC 1.13.99.1). Catalysed by inositol oxygenase: 126831876.
  myo-Inositol => 1-Phosphatidyl-D-myo-inositol. CDP-diacylglycerol + myo-Inositol <=> CMP + 1-Phosphatidyl-D-myo-inositol (R01802, EC 2.7.8.11). Catalysed by CDP-diacylglycerol--inositol 3-phosphatidyltransferase: 126825167.
  1-Phosphatidyl-D-myo-inositol => 1-Phosphatidyl-1D-myo-inositol 3-phosphate. ATP + 1-Phosphatidyl-D-myo-inositol <=> ADP + 1-Phosphatidyl-1D-myo-inositol 3-phosphate (R03362, EC 2.7.1.137). Catalysed by phosphatidylinositol 3-kinase: 126817871.
  1-Phosphatidyl-1D-myo-inositol 3-phosphate => 1-Phosphatidyl-D-myo-inositol. 1-Phosphatidyl-1D-myo-inositol 3-phosphate + H2O <=> 1-Phosphatidyl-D-myo-inositol + Orthophosphate (R03363, EC 3.1.3.67). Catalysed by phosphatidylinositol-3,4,5-trisphosphate 3-phosphatase and dual-specificity protein phosphatase PTEN: 126810715.
  Phosphatidylinositol-3,4,5-trisphosphate => 1-Phosphatidyl-D-myo-inositol 4,5-bisphosphate. Phosphatidylinositol-3,4,5-trisphosphate + H2O <=> 1-Phosphatidyl-D-myo-inositol 4,5-bisphosphate + Orthophosphate (R04513, EC 3.1.3.67). Catalysed by phosphatidylinositol-3,4,5-trisphosphate 3-phosphatase and dual-specificity protein phosphatase PTEN: 126810715.
  1-Phosphatidyl-D-myo-inositol 4,5-bisphosphate => 1-Phosphatidyl-1D-myo-inositol 4-phosphate. 1-Phosphatidyl-D-myo-inositol 4,5-bisphosphate + H2O <=> 1-Phosphatidyl-1D-myo-inositol 4-phosphate + Orthophosphate (R04404, EC 3.1.3.36). Catalysed by inositol polyphosphate 5-phosphatase INPP5B/F: 126810230; inositol polyphosphate 5-phosphatase INPP5E: 126822009; synaptojanin: 126824747.
  1-Phosphatidyl-1D-myo-inositol 3,4-bisphosphate => 1-Phosphatidyl-1D-myo-inositol 3-phosphate. 1-Phosphatidyl-1D-myo-inositol 3,4-bisphosphate + H2O <=> 1-Phosphatidyl-1D-myo-inositol 3-phosphate + Orthophosphate (R07299, EC 3.1.3.66). Catalysed by inositol polyphosphate-4-phosphatase: 126829509.
  1-Phosphatidyl-1D-myo-inositol 3,5-bisphosphate => 1-Phosphatidyl-1D-myo-inositol 5-phosphate. 1-Phosphatidyl-1D-myo-inositol 3,5-bisphosphate + H2O <=> 1-Phosphatidyl-1D-myo-inositol 5-phosphate + Orthophosphate (R10928, EC 3.1.3.95). Catalysed by myotubularin-related protein 1/2: 126830639; myotubularin-related protein 3/4: 126823228; myotubularin-related protein 6/7/8: 126829628; myotubularin-related protein 14: 126828756.
  1-Phosphatidyl-1D-myo-inositol 5-phosphate => 1-Phosphatidyl-D-myo-inositol 4,5-bisphosphate. ATP + 1-Phosphatidyl-1D-myo-inositol 5-phosphate <=> ADP + 1-Phosphatidyl-D-myo-inositol 4,5-bisphosphate (R05803, EC 2.7.1.149). Catalysed by 1-phosphatidylinositol-5-phosphate 4-kinase: 126832010.
  1-Phosphatidyl-D-myo-inositol 4,5-bisphosphate => Phosphatidylinositol-3,4,5-trisphosphate. ATP + 1-Phosphatidyl-D-myo-inositol 4,5-bisphosphate <=> ADP + Phosphatidylinositol-3,4,5-trisphosphate (R04545, EC 2.7.1.153). Catalysed by phosphatidylinositol-4,5-bisphosphate 3-kinase catalytic subunit alpha/beta/delta: 126827113, 126828513.
  Phosphatidylinositol-3,4,5-trisphosphate => 1-Phosphatidyl-1D-myo-inositol 3,4-bisphosphate. Phosphatidylinositol-3,4,5-trisphosphate + H2O <=> 1-Phosphatidyl-1D-myo-inositol 3,4-bisphosphate + Orthophosphate (R09827, EC 3.1.3.36, 3.1.3.86). Catalysed by inositol polyphosphate 5-phosphatase INPP5B/F: 126810230; phosphatidylinositol-3,4,5-trisphosphate 5-phosphatase 2: 126812708; inositol polyphosphate 5-phosphatase INPP5E: 126822009; synaptojanin: 126824747.
  1-Phosphatidyl-1D-myo-inositol 3,5-bisphosphate => 1-Phosphatidyl-1D-myo-inositol 3-phosphate. 1-Phosphatidyl-1D-myo-inositol 3,5-bisphosphate + H2O <=> 1-Phosphatidyl-1D-myo-inositol 3-phosphate + Orthophosphate (R12124, EC 3.1.3.-). Catalysed by phosphatidylinositol 3,5-bisphosphate 5-phosphatase: 126810840.
  1-Phosphatidyl-1D-myo-inositol 4-phosphate => 1-Phosphatidyl-D-myo-inositol. 1-Phosphatidyl-1D-myo-inositol 4-phosphate + H2O <=> 1-Phosphatidyl-D-myo-inositol + Orthophosphate (R11680, EC 3.1.3.-). Catalysed by phosphatidylinositol 4-phosphatase: 126815763.
  D-myo-Inositol 1,4,5-trisphosphate => 1D-myo-Inositol 1,4-bisphosphate. D-myo-Inositol 1,4,5-trisphosphate + H2O <=> 1D-myo-Inositol 1,4-bisphosphate + Orthophosphate (R03394, EC 3.1.3.56). Catalysed by inositol polyphosphate 5-phosphatase INPP5A: 126815311; inositol polyphosphate 5-phosphatase INPP5J/K: 126823576.
  1D-myo-Inositol 1,4-bisphosphate => myo-Inositol 4-phosphate. 1D-myo-Inositol 1,4-bisphosphate + H2O <=> myo-Inositol 4-phosphate + Orthophosphate (R03393, EC 3.1.3.57). Catalysed by inositol polyphosphate 1-phosphatase: 126807668.
  myo-Inositol 4-phosphate => myo-Inositol. myo-Inositol 4-phosphate + H2O <=> myo-Inositol + Orthophosphate (R01186, EC 3.1.3.25). Catalysed by myo-inositol-1(or 4)-monophosphatase: 126814462.
  D-myo-Inositol 1,4,5-trisphosphate => 1D-myo-Inositol 1,4,5,6-tetrakisphosphate. ATP + D-myo-Inositol 1,4,5-trisphosphate <=> ADP + 1D-myo-Inositol 1,4,5,6-tetrakisphosphate (R05800, EC 2.7.1.151). Catalysed by inositol-polyphosphate multikinase: 126809695.
  1D-myo-Inositol 1,4,5,6-tetrakisphosphate => 1D-myo-Inositol 1,3,4,5,6-pentakisphosphate. ATP + 1D-myo-Inositol 1,4,5,6-tetrakisphosphate <=> ADP + 1D-myo-Inositol 1,3,4,5,6-pentakisphosphate (R05801, EC 2.7.1.151). Catalysed by inositol-polyphosphate multikinase: 126809695.
  1D-myo-Inositol 1,3,4,5-tetrakisphosphate => D-myo-Inositol 1,4,5-trisphosphate. 1D-myo-Inositol 1,3,4,5-tetrakisphosphate + H2O <=> D-myo-Inositol 1,4,5-trisphosphate + Orthophosphate (R03434, EC 3.1.3.62). Catalysed by multiple inositol-polyphosphate phosphatase / 2,3-bisphosphoglycerate 3-phosphatase: 126811750.
  1D-myo-Inositol 1,3,4-trisphosphate => 1D-myo-Inositol 1,3,4,5-tetrakisphosphate. ATP + 1D-myo-Inositol 1,3,4-trisphosphate <=> ADP + 1D-myo-Inositol 1,3,4,5-tetrakisphosphate (R03428, EC 2.7.1.159). Catalysed by inositol-1,3,4-trisphosphate 5/6-kinase / inositol-tetrakisphosphate 1-kinase: 126822044.
  Phytic acid => 1-Diphosinositol pentakisphosphate. ATP + Phytic acid <=> ADP + 1-Diphosinositol pentakisphosphate (R05799, EC 2.7.4.24). Catalysed by inositol-hexakisphosphate/diphosphoinositol-pentakisphosphate 1-kinase: 126815376.
  1-Diphosinositol pentakisphosphate => 1D-myo-Inositol 1,5-bis(diphosphate) 2,3,4,6-tetrakisphosphate. ATP + 1-Diphosinositol pentakisphosphate <=> ADP + 1D-myo-Inositol 1,5-bis(diphosphate) 2,3,4,6-tetrakisphosphate (R10548, EC 2.7.4.21). Catalysed by inositol-hexakisphosphate 5-kinase: 126817812.
  Phytic acid => 5-PP-InsP5. ATP + Phytic acid <=> ADP + 5-PP-InsP5 (R09087, EC 2.7.4.21). Catalysed by inositol-hexakisphosphate 5-kinase: 126817812.
  5-PP-InsP5 => 1D-myo-Inositol 1,5-bis(diphosphate) 2,3,4,6-tetrakisphosphate. ATP + 5-PP-InsP5 <=> ADP + 1D-myo-Inositol 1,5-bis(diphosphate) 2,3,4,6-tetrakisphosphate (R08964, EC 2.7.4.24). Catalysed by inositol-hexakisphosphate/diphosphoinositol-pentakisphosphate 1-kinase: 126815376.
  1D-myo-Inositol 3,4,5,6-tetrakisphosphate <=> 1D-myo-Inositol 1,3,4,5,6-pentakisphosphate. ATP + 1D-myo-Inositol 3,4,5,6-tetrakisphosphate <=> ADP + 1D-myo-Inositol 1,3,4,5,6-pentakisphosphate (R03479, EC 2.7.1.134). Catalysed by inositol-1,3,4-trisphosphate 5/6-kinase / inositol-tetrakisphosphate 1-kinase: 126822044.
  D-Glucose 6-phosphate <=> 1D-myo-Inositol 3-phosphate (R07324, EC 5.5.1.4). Catalysed by myo-inositol-1-phosphate synthase: 126825631.
  1D-chiro-Inositol <=> 1-Keto-D-chiro-inositol. 1D-chiro-Inositol + NAD+ <=> 1-Keto-D-chiro-inositol + NADH + H+ (R09951, EC 1.1.1.369). Catalysed by myo-inositol 2-dehydrogenase / D-chiro-inositol 1-dehydrogenase: 126821625.

[Modules complete in this genome]
  Inositol phosphate metabolism, Ins(1,3,4,5)P4 => Ins(1,3,4)P3 => myo-inositol (M00131)
  Inositol phosphate metabolism, Ins(1,3,4)P3 => phytate (M00132)
